Tricarboxylic acid cycle in Photorhabdus luminescens

Class: Carbohydrate metabolism. Proteins placed by automatic annotation (unreviewed entries).

Sub-pathway: isocitrate from oxaloacetate
Step 1 of 2: citrate synthase (unknown stereospecificity) (EC 2.3.3.16); citrate (Si)-synthase (EC 2.3.3.1). Genes: SAMN02982990_02974 (A0A1G5R3A1), SAMN02982990_03694 (A0A1G5RB53)
  oxaloacetate + acetyl-CoA + H2O = citrate + CoA + H(+) [RHEA:16845]
Step 1 of 2: citrate synthase (unknown stereospecificity) (EC 2.3.3.16); citrate (Si)-synthase (EC 2.3.3.1); 2-methylcitrate synthase (EC 2.3.3.5). Genes: SAMN02982990_00739 (A0A1G5Q1X7)
  oxaloacetate + acetyl-CoA + H2O = citrate + CoA + H(+) [RHEA:16845]
  propanoyl-CoA + oxaloacetate + H2O = (2S,3S)-2-methylcitrate + CoA + H(+) [RHEA:23780]
Step 2 of 2: aconitate hydratase (EC 4.2.1.3). Genes: SAMN02982990_00059 (A0A1G5PNZ9)
  citrate = D-threo-isocitrate [RHEA:10336]
Step 2 of 2: aconitate hydratase (EC 4.2.1.3); 2-methylisocitrate dehydratase (EC 4.2.1.99). Genes: SAMN02982990_00684 (A0A1G5Q0Y2)
  citrate = D-threo-isocitrate [RHEA:10336]
  (2S,3R)-3-hydroxybutane-1,2,3-tricarboxylate = 2-methyl-cis-aconitate + H2O [RHEA:17941]

Sub-pathway: succinate from succinyl-CoA (ligase route)
Step 1 of 1: succinate--CoA ligase (ADP-forming) (EC 6.2.1.5); succinate--CoA ligase (GDP-forming) (EC 6.2.1.4). Genes: sucC (SAMN02982990_02967, A0A1G5R348), sucD (SAMN02982990_02966, A0A1G5R386)
  succinate + ATP + CoA = succinyl-CoA + ADP + phosphate [RHEA:17661]
  GTP + succinate + CoA = succinyl-CoA + GDP + phosphate [RHEA:22120]

Sub-pathway: fumarate from succinate (eukaryal route)
Step 1 of 1: succinate dehydrogenase (EC 1.3.5.1). Genes: SAMN02982990_02971 (A0A1G5R359)
  a quinone + succinate = fumarate + a quinol [RHEA:40523]

Sub-pathway: (S)-malate from fumarate
Step 1 of 1: fumarate hydratase (EC 4.2.1.2). Genes: fumC (SAMN02982990_00120, A0A1G5PPH2)
  (S)-malate = fumarate + H2O [RHEA:12460]

Not placed at a step:
Other members. Genes: SAMN02982990_02972 (A0A1G5R3W9)
